Nucleosome assembly

Organism: Mus musculus
Source: Reactome R-MMU-774815; GO: nucleosome assembly (GO:0006334)

Inferred computationally, by protein orthology, from the curated human pathway; names of forms and residue numbers follow that pathway's proteins.

Parent pathway: Chromosome Maintenance
Child pathways:
- Deposition of new CENPA-containing nucleosomes at the centromere

Members (sub-pathways included) (60): Cenpa, Cenpc1, Cenph, Cenpi, Cenpk, Cenpl, Cenpm, Cenpn, Cenpo, Cenpp, Cenpq, Cenps, Cenpt, Cenpu, Cenpw, Cenpx, H2ab1, H2ab2, H2ab3, H2ac1, H2ac10, H2ac11, H2ac12, H2ac13, H2ac15, H2ac20, H2ac22, H2ac23, H2ac4, H2ac6, H2ac7, H2ac8, H2aj, H2ax, H2az2, H2bc1, H2bc12, H2bc18, H2bc21, H2bc22, H2bc26, H2bc27, H2bc3, H2bc4, H2bc7, H2bc9, H4c1, Hist1h2ap, Hist2h2aa1, Hjurp, Itgb3bp, Mis18a, Mis18bp1, Npm1, Oip5, Rbbp4, Rbbp7, Rsf1, Ruvbl1, Smarca5